ABC transporters - Triticum urartu (red wild einkorn wheat)
KEGG pathway tua02010
Organism: Triticum urartu (red wild einkorn wheat) (Eukaryotes > Plants > Monocots > Grass family)
Genes are placed on KEGG's reference pathway by orthology. The organism may not use every step.
Class: Environmental Information Processing > Membrane transport

[Genes]
125517953: ABC transporter B family member 28-like [K05657]
ABCB28 (125525312): ABC transporter B family member 28-like [K05657]
125507558: ABC transporter B family member 11-like [K05658; EC 7.6.2.2]
LOC125512118 (125512118): putative multidrug resistance protein [K05658; EC 7.6.2.2]
LOC125514194 (125514194): ABC transporter B family member 2-like [K05658; EC 7.6.2.2]
LOC125514903 (125514903): ABC transporter B family member 11-like [K05658; EC 7.6.2.2]
125515730: ABC transporter B family member 4-like [K05658; EC 7.6.2.2]
LOC125518888 (125518888): ABC transporter B family member 14-like [K05658; EC 7.6.2.2]
ABCB1 (125524985): ABC transporter B family member 1 [K05658; EC 7.6.2.2]
LOC125527895 (125527895): ABC transporter B family member 6-like isoform X1 [K05658; EC 7.6.2.2]
LOC125530345 (125530345): ABC transporter B family member 11-like [K05658; EC 7.6.2.2]
LOC125531428 (125531428): ABC transporter B family member 4-like [K05658; EC 7.6.2.2]
125531429: ABC transporter B family member 11-like [K05658; EC 7.6.2.2]
LOC125533648 (125533648): ABC transporter B family member 15-like [K05658; EC 7.6.2.2]
LOC125534993 (125534993): ABC transporter B family member 4-like [K05658; EC 7.6.2.2]
LOC125538671 (125538671): ABC transporter B family member 19-like [K05658; EC 7.6.2.2]
125538673: ABC transporter B family member 19-like [K05658; EC 7.6.2.2]
LOC125540118 (125540118): ABC transporter B family member 19-like [K05658; EC 7.6.2.2]
LOC125543056 (125543056): ABC transporter B family member 11-like [K05658; EC 7.6.2.2]
LOC125544186 (125544186): ABC transporter B family member 4-like [K05658; EC 7.6.2.2]
LOC125544462 (125544462): ABC transporter B family member 4-like [K05658; EC 7.6.2.2]
LOC125544465 (125544465): ABC transporter B family member 11-like isoform X1 [K05658; EC 7.6.2.2]
LOC125544721 (125544721): putative ABC transporter B family member 8 [K05658; EC 7.6.2.2]
LOC125545323 (125545323): ABC transporter B family member 5-like isoform X1 [K05658; EC 7.6.2.2]
LOC125546408 (125546408): ABC transporter B family member 20-like [K05658; EC 7.6.2.2]
125546889: ABC transporter B family member 4-like [K05658; EC 7.6.2.2]
LOC125547660 (125547660): ABC transporter B family member 21-like [K05658; EC 7.6.2.2]
LOC125548523 (125548523): ABC transporter B family member 4-like [K05658; EC 7.6.2.2]
125550473: ABC transporter B family member 19-like [K05658; EC 7.6.2.2]
LOC125552838 (125552838): ABC transporter B family member 19-like [K05658; EC 7.6.2.2]
LOC147982734 (147982734): ATP-binding cassette, subfamily B (MDR/TAP), member 1 [K05658; EC 7.6.2.2]
LOC147982735 (147982735): ATP-binding cassette, subfamily B (MDR/TAP), member 1 [K05658; EC 7.6.2.2]
LOC125535108 (125535108): ABC transporter B family member 25, mitochondrial-like [K05662]
LOC125551824 (125551824): ABC transporter B family member 25, mitochondrial-like [K05662]
125543059: ABC transporter C family member 8-like [K05665; EC 7.6.2.3]
125543750: ABC transporter C family member 8-like [K05665; EC 7.6.2.3]
ABCC13 (125519942): ABC transporter C family member 13 [K05674]
125509013: ABC transporter G family member 11-like [K05681]
125509297: ABC transporter G family member STR-like [K05681]
125509635: ABC transporter G family member 1-like [K05681]
ABCG23 (125509676): ABC transporter G family member 23-like [K05681]
125516013: ABC transporter G family member 23-like [K05681]
ABCG26 (125520510): ABC transporter G family member 26 [K05681]
125523275: ABC transporter G family member 4-like [K05681]
ABCG14 (125526005): ABC transporter G family member 14 [K05681]
125529904: ABC transporter G family member 11-like [K05681]
125539075: ABC transporter G family member 11-like [K05681]
ABCG5 (125540352): ABC transporter G family member 5-like [K05681]
125540354: ABC transporter G family member 5-like [K05681]
125542261: ABC transporter G family member 7-like [K05681]
ABCG7 (125542367): ABC transporter G family member 7-like [K05681]
125544448: ABC transporter G family member STR2-like [K05681]
ABCG25 (125550764): ABC transporter G family member 25-like [K05681]
125552091: ABC transporter G family member 5-like [K05681]
125552681: ABC transporter G family member 22-like [K05681]
125552812: ABC transporter G family member 12-like [K05681]
LOC125506994 (125506994): ABC transporter G family member 48-like isoform X1 [K08711]
LOC125508821 (125508821): ABC transporter G family member 41-like [K08711]
LOC125508825 (125508825): ABC transporter G family member 41-like [K08711]
LOC125508828 (125508828): ABC transporter G family member 41-like isoform X1 [K08711]
LOC125509104 (125509104): ABC transporter G family member 53 [K08711]
LOC125511016 (125511016): ABC transporter G family member 48-like isoform X1 [K08711]
125511358: ABC transporter G family member 45-like isoform X1 [K08711]
LOC125511359 (125511359): ABC transporter G family member 45-like isoform X1 [K08711]
LOC125512309 (125512309): ABC transporter G family member 39 [K08711]
LOC125515917 (125515917): ABC transporter G family member 37-like [K08711]
LOC125519796 (125519796): ABC transporter G family member 44-like [K08711]
LOC125520040 (125520040): ABC transporter G family member 44 [K08711]
LOC125520896 (125520896): ABC transporter G family member 41-like isoform X1 [K08711]
LOC125522531 (125522531): ABC transporter G family member 45 [K08711]
LOC125523534 (125523534): ABC transporter G family member 42-like isoform X1 [K08711]
LOC125525219 (125525219): ABC transporter G family member 42 [K08711]
ABCG31 (125525380): ATP-binding cassette, subfamily G (WHITE), member 2, PDR [K08711]
LOC125525764 (125525764): ABC transporter G family member 48-like isoform X1 [K08711]
125527857: ABC transporter G family member 38 [K08711]
LOC125528415 (125528415): ATP-binding cassette, subfamily G (WHITE), member 2, PDR [K08711]
LOC125532101 (125532101): ATP-binding cassette, subfamily G (WHITE), member 2, PDR [K08711]
125541102: ABC transporter G family member 53-like isoform X1 [K08711]
ABCG32 (125543042): ABC transporter G family member 31 [K08711]
LOC125543865 (125543865): ABC transporter G family member 37 [K08711]
LOC125544033 (125544033): ABC transporter G family member 36 [K08711]
LOC125544603 (125544603): ABC transporter G family member 32 isoform X1 [K08711]
LOC125544720 (125544720): ABC transporter G family member 38-like [K08711]
LOC125547217 (125547217): ATP-binding cassette, subfamily G (WHITE), member 2, PDR [K08711]
LOC125553274 (125553274): ABC transporter G family member 48-like [K08711]
LOC125555915 (125555915): ABC transporter G family member 53-like isoform X1 [K08711]
125536281: ABC transporter D family member 1-like [K25819; EC 7.6.2.4]
125543088: ABC transporter D family member 1-like [K25819; EC 7.6.2.4]
125546273: ABC transporter D family member 1-like isoform X1 [K25819; EC 7.6.2.4]
